Amino acid metabolism > biosynthesis > glutamate family > glutamate-derived amino acids > proline > main pathway > pyrroline-5-carboxylate synthetase
Physcomitrium patens, MapMan bin assignment (PLAZA 5.0)

Identifier: 4.1.1.1.4.1.1
Parent bin: Amino acid metabolism > biosynthesis > glutamate family > glutamate-derived amino acids > proline > main pathway

Genes assigned to this bin (1):
- LOC112279186 (delta-1-pyrroline-5-carboxylate synthase 1)
